Gut microbiome atlas model msp_1153: Histidine metabolism
Organism: Dialister sp. UBA1703 (metagenomic species pangenome msp_1153)
10 reactions.
The model file names no subsystems; reactions are grouped by the subsystem or pathway that their identifiers have in BiGG, VMH, KEGG or MetaCyc, so a group may be only a fragment of its pathway.

1. 1-(5-Phospho-D-ribosyl)-ATP:pyrophosphate phosphoribosyl-transferase, EC 2.4.2.17
   ATP + PRPP → PPi + Phosphoribosyl-ATP  (cytosol)

2. Phosphoribosyl-ATP pyrophosphohydrolase, EC 3.6.1.31
   H2O + Phosphoribosyl-ATP → PPi + Phosphoribosyl-AMP  (cytosol)

3. 1-(5-phospho-D-ribosyl)-AMP 1,6-hydrolase, EC 3.5.4.19
   H2O + Phosphoribosyl-AMP ⇌ phosphoribosylformiminoaicar-phosphate  (cytosol)

4. N-(5'-Phospho-D-ribosylformimino)-5-amino-1-, EC 5.3.1.16
   phosphoribosylformiminoaicar-phosphate ⇌ phosphoribulosylformimino-AICAR-phosphate  (cytosol)

5. Imidazole-glycerol-3-phosphate synthase, EC 2.4.2.-, 4.1.3.-, 4.3.2.10
   L-Glutamine + phosphoribulosylformimino-AICAR-phosphate → L-Glutamate + H+ + D-erythro-imidazol-glycerol-phosphate + AICAR  (cytosol)

6. 5-Formiminotetrahydrofolate:L-glutamate N-formiminotransferase, EC 2.1.2.5
   L-Glutamate + 5-Formiminotetrahydrofolate ⇌ Tetrahydrofolate + N-Formimino-L-glutamate  (cytosol)

7. 5-Amino-2-oxopentanoate:2-oxoglutarate aminotransferase, EC 2.6.1.9
   2-Oxoglutarate + L-histidinol-phosphate ⇌ L-Glutamate + imidazole acetol-phosphate  (cytosol)

8. D-erythro-1-(Imidazol-4-yl)glycerol 3-phosphate hydro-lyase, EC 4.2.1.19
   D-erythro-imidazol-glycerol-phosphate → H2O + imidazole acetol-phosphate  (cytosol)

9. L-Histidinol-phosphate phosphohydrolase, EC 3.1.3.15
   H2O + L-histidinol-phosphate → Phosphate + H+ + L-Histidinol  (cytosol)

10. Imidazole acetaldehyde:NAD+ oxidoreductase, EC 1.2.1.3
   H2O + NAD + Imidazole acetaldehyde → NADH + 2 H+ + 4-Imidazoleacetate  (cytosol)